Organism: Casuarius casuarius. Proteins placed by automatic annotation (unreviewed entries).

Member: molybdopterin molybdotransferase (EC 2.10.1.1); molybdopterin adenylyltransferase (EC 2.7.7.75). Genes: Gphn (CASCAS_R04815, A0A7K8N100)
  adenylyl-molybdopterin + molybdate = Mo-molybdopterin + AMP + H(+) [RHEA:35047]
  molybdopterin + ATP + H(+) = adenylyl-molybdopterin + diphosphate [RHEA:31331]
Member: cyclic pyranopterin monophosphate synthase (EC 4.6.1.17); GTP 3',8-cyclase (EC 4.1.99.22). Genes: Mocs1 (CASCAS_R00916, A0A7K8N645)
  (8S)-3',8-cyclo-7,8-dihydroguanosine 5'-triphosphate = cyclic pyranopterin phosphate + diphosphate [RHEA:49580]
  GTP + AH2 + S-adenosyl-L-methionine = (8S)-3',8-cyclo-7,8-dihydroguanosine 5'-triphosphate + 5'-deoxyadenosine + L-methionine + A + H(+) [RHEA:49576]
Other members. Genes: Mocs2_1 (CASCAS_R15212, A0A7K8MUP6)

Pathway: molybdopterin biosynthesis (cofactor biosynthesis) in Casuarius casuarius.
